Hydrolases: acting on acid anhydrides (EC 3.6) in the metabolic network seed_Seed158879_1 of Staphylococcus aureus (strain N315)

- P1,P4-bis(5'-uridyl)-tetraphosphate uridylohydrolase (rxn00714): P(1),P(4)-bis(uridin-5'-yl) tetraphosphate + H2O => UTP + UMP + 6 H(+) [cytoplasm]. Genes: peg.1707. EC 3.6.1.17
- Teichoic acid (unsubstituted) export (rxn10194): all-trans-undecaprenyl phosphate + glycerol teichoic acid (n=45), linked, unsubstituted <=> Peptidoglycan polymer (n-1 subunits) + Prenol-45n teichoic acid [cytoplasm]. Genes: (peg.1739 and peg.1740) or (peg.608 and peg.609). EC 3.6.3.40
- Teichoic acid (glucose substituted) export (rxn10195): Prenol-45n teichoic acid-glucose substituted + Peptidoglycan polymer (n-1 subunits) <=> all-trans-undecaprenyl phosphate + glycerol teichoic acid (n=45), linked, glucose substituted [cytoplasm]. Genes: (peg.1739 and peg.1740) or (peg.608 and peg.609). EC 3.6.3.40
- Teichoic acid (D-alanine substituted) export (rxn10196): Prenol-45n teichoic acid-alanine substituted + Peptidoglycan polymer (n-1 subunits) <=> all-trans-undecaprenyl phosphate + glycerol teichoic acid (n=45), linked, D-ala substituted [cytoplasm]. Genes: (peg.1739 and peg.1740) or (peg.608 and peg.609). EC 3.6.3.40
- diphosphate phosphohydrolase (rxn00001): diphosphate + H2O => H(+) + 2 phosphate [cytoplasm]. Genes: peg.1788. EC 3.6.1.1
- Phosphoribosyl-ATP pyrophosphohydrolase (rxn02834): 1-(5-phospho-beta-D-ribosyl)-ATP + H2O => diphosphate + H(+) + 1-(5-phospho-beta-D-ribosyl)-5'-AMP [cytoplasm]. Genes: peg.2552. EC 3.6.1.31
- UDP-glucose glucophosphohydrolase (rxn00212): UDP-alpha-D-glucose + H2O => UMP + alpha-D-glucose 1-phosphate + 2 H(+) [cytoplasm]. Genes: peg.806. EC 3.6.1.45, 3.6.1.8, 3.6.1.9
- ATP phosphohydrolase (rxn00062): ATP + H2O => ADP + H(+) + phosphate [cytoplasm]. EC 3.6.4.13, 5.6.2.4, 3.6.4.12, 5.6.2.3
- undecaprenyl-diphosphate phosphohydrolase (rxn03901): di-trans,octa-cis-undecaprenyl diphosphate + H2O => all-trans-undecaprenyl phosphate + H(+) + phosphate [cytoplasm]. Genes: peg.654. EC 3.6.1.27
- ADP-ribose ribophosphohydrolase (rxn00775): ADP-beta-D-ribose + H2O => alpha-D-ribofuranose 5-phosphate + AMP + 2 H(+) [cytoplasm]. Genes: peg.1375. EC 3.6.1.13, 3.6.1.53
- 3-Phospho-D-glyceroyl phosphate phosphohydrolase (rxn01103): (2R)-3-phospho-glyceroyl phosphate + H2O => H(+) + (2R)-3-phosphoglycerate + phosphate [cytoplasm]. Genes: peg.1279. EC 3.6.1.7
- Acetyl phosphate phosphohydrolase (rxn00227): acetyl phosphate + H2O => H(+) + acetate + phosphate [cytoplasm]. Genes: peg.1279. EC 3.6.1.7
